LPS core biosynthesis in Gymnodinialimonas ceratoperidinii

Class: Bacterial outer membrane biogenesis. Proteins placed by automatic annotation (unreviewed entries).

Member: lipid IVA 3-deoxy-D-manno-octulosonic acid transferase (EC 2.4.99.12). Genes: KYE46_00770 (A0A8F6TXN2)
  lipid IVA (E. coli) + CMP-3-deoxy-beta-D-manno-octulosonate = alpha-Kdo-(2->6)-lipid IVA (E. coli) + CMP + H(+) [RHEA:28066]
